A KEGG organism pathway
Organism: Arvicola amphibius (Eurasian water vole) (Eukaryotes > Animals > Mammals > Rodents)
Projected from a reference pathway through KEGG orthologs, so not all of it need apply to this organism.

Reaction sequence 1:
1. Lactosylceramide => Lc3Cer. UDP-N-acetyl-D-glucosamine + Lactosylceramide <=> UDP + Lc3Cer (R05971, EC 2.4.1.206). Catalysed by beta-1,3-N-acetylglucosaminyltransferase 5: B3gnt5 (119825701).
2. Lc3Cer => Lc4Cer. UDP-D-galactose + Lc3Cer <=> UDP + Lc4Cer (R06006, EC 2.4.1.86). Catalysed by beta-1,3-galactosyltransferase 5: 119824195, 119824202, 119824203, 119825740, 119825784, 119825785; beta-1,3-galactosyltransferase 1: B3galt1 (119818404); beta-1,3-galactosyltransferase 2: B3galt2 (119827408).

Further reactions:
Lc3Cer => Paragloboside. UDP-D-galactose + Lc3Cer <=> UDP + Paragloboside (R05977, EC 2.4.1.275, 2.4.1.-). Catalysed by beta-1,4-galactosyltransferase 1: B4galt1 (119826215); beta-1,4-galactosyltransferase 2: B4galt2 (119816903); beta-1,4-galactosyltransferase 3: B4galt3 (119827977); beta-1,4-galactosyltransferase 4: B4galt4 (119824226).
Lc4Cer => 3'-isoLM1. CMP-N-acetylneuraminate + Lc4Cer <=> CMP + 3'-isoLM1 (R06153, EC 2.4.3.6). Catalysed by N-acetyllactosaminide alpha-2,3-sialyltransferase (sialyltransferase 6): St3gal3 (119816101); beta-galactoside alpha-2,3-sialyltransferase (sialyltransferase 4C): St3gal4 (119810283).
Lc4Cer => IV2Fuc-Lc4Cer. GDP-L-fucose + Lc4Cer <=> GDP + IV2Fuc-Lc4Cer (R06156, EC 2.4.1.69). Catalysed by galactoside 2-L-fucosyltransferase 1/2: Fut2 (119802606), 119802944, Fut1 (119803072).
IV2Fuc-Lc4Cer => Type IA glycolipid. UDP-N-acetyl-D-galactosamine + IV2Fuc-Lc4Cer <=> UDP + Type IA glycolipid (R06167, EC 2.4.1.40). Catalysed by histo-blood group ABO system transferase: 119818823, 119819595, 119819744, 119821887.
IV2Fuc-Lc4Cer => Type IB glycolipid. UDP-D-galactose + IV2Fuc-Lc4Cer <=> UDP + Type IB glycolipid (R06168, EC 2.4.1.37). Catalysed by histo-blood group ABO system transferase: 119818823, 119819595, 119819744, 119821887.
Lc4Cer => (Gal)3 (Glc)1 (GlcNAc)1 (Cer)1. UDP-D-galactose + Lc4Cer <=> UDP + G00038 (R06169, EC 2.4.1.87). Catalysed by N-acetyllactosaminide 3-alpha-galactosyltransferase: Ggta1 (119819136).
(Gal)3 (Glc)1 (GlcNAc)1 (Cer)1 => Type IB glycolipid. GDP-L-fucose + G00038 <=> GDP + Type IB glycolipid (R06170, EC 2.4.1.69). Catalysed by galactoside 2-L-fucosyltransferase 1/2: Fut2, 119802944, Fut1.
Paragloboside => nLc5Cer. UDP-N-acetyl-D-glucosamine + Paragloboside <=> UDP + nLc5Cer (R05975, EC 2.4.1.149). Catalysed by N-acetyllactosaminide beta-1,3-N-acetylglucosaminyltransferase: B3gnt2 (119814622); beta-1,3-N-acetylglucosaminyltransferase 3: B3gnt3 (119811571); beta-1,3-N-acetylglucosaminyltransferase 4: B3gnt4 (119824329).
nLc5Cer => nLc6Cer. UDP-D-galactose + nLc5Cer <=> UDP + nLc6Cer (R06033, EC 2.4.1.-). Catalysed by beta-1,4-galactosyltransferase 1: B4galt1; beta-1,4-galactosyltransferase 3: B4galt3; beta-1,4-galactosyltransferase 4: B4galt4.
nLc6Cer => nLc7Cer. UDP-N-acetyl-D-glucosamine + nLc6Cer <=> UDP + nLc7Cer (R05974, EC 2.4.1.149). Catalysed by N-acetyllactosaminide beta-1,3-N-acetylglucosaminyltransferase: B3gnt2; beta-1,3-N-acetylglucosaminyltransferase 3: B3gnt3.
nLc6Cer => VI2Fuc-nLc6. GDP-L-fucose + nLc6Cer <=> GDP + VI2Fuc-nLc6 (R06035, EC 2.4.1.69). Catalysed by galactoside 2-L-fucosyltransferase 1/2: Fut2, 119802944, Fut1.
VI2Fuc-nLc6 => (Gal)3 (Glc)1 (GlcNAc)2 (LFuc)2 (Cer)1. GDP-L-fucose + VI2Fuc-nLc6 <=> GDP + G00081 (R06076, EC 2.4.1.152). Catalysed by 4-galactosyl-N-acetylglucosaminide 3-alpha-L-fucosyltransferase: Fut9 (119826896); galactoside alpha-1,3-fucosyltransferase 4: Fut4 (119808708).
(Gal)3 (Glc)1 (GlcNAc)2 (LFuc)2 (Cer)1 => Trifucosyl Lewis y. GDP-L-fucose + G00081 <=> GDP + Trifucosyl Lewis y (R06227, EC 2.4.1.152, 2.4.1.-). Catalysed by 4-galactosyl-N-acetylglucosaminide 3-alpha-L-fucosyltransferase: Fut9; galactoside alpha-1,3-fucosyltransferase 4: Fut4.
VI2Fuc-nLc6 => (Gal)4 (Glc)1 (GlcNAc)2 (LFuc)1 (Cer)1. UDP-D-galactose + VI2Fuc-nLc6 <=> UDP + G00083 (R06190, EC 2.4.1.37). Catalysed by histo-blood group ABO system transferase: 119818823, 119819595, 119819744, 119821887.
VI2Fuc-nLc6 => (Gal)3 (GalNAc)1 (Glc)1 (GlcNAc)2 (LFuc)1 (Cer)1. UDP-N-acetyl-D-galactosamine + VI2Fuc-nLc6 <=> UDP + G00072 (R06193, EC 2.4.1.40). Catalysed by histo-blood group ABO system transferase: 119818823, 119819595, 119819744, 119821887.
nLc6Cer => VI3NeuAc-nLc6Cer. CMP-N-acetylneuraminate + nLc6Cer <=> CMP + VI3NeuAc-nLc6Cer (R06037, EC 2.4.3.6). Catalysed by N-acetyllactosaminide alpha-2,3-sialyltransferase (sialyltransferase 10): St3gal6 (119825096).
nLc6Cer => V3Fuc-nLc6Cer. GDP-L-fucose + nLc6Cer <=> GDP + V3Fuc-nLc6Cer (R06038, EC 2.4.1.152, 2.4.1.-). Catalysed by 4-galactosyl-N-acetylglucosaminide 3-alpha-L-fucosyltransferase: Fut9; galactoside alpha-1,3-fucosyltransferase 4: Fut4.
V3Fuc-nLc6Cer => V3Fuc,III3Fuc-nLc6Cer. GDP-L-fucose + V3Fuc-nLc6Cer <=> GDP + V3Fuc,III3Fuc-nLc6Cer (R06221, EC 2.4.1.152, 2.4.1.-). Catalysed by 4-galactosyl-N-acetylglucosaminide 3-alpha-L-fucosyltransferase: Fut9; galactoside alpha-1,3-fucosyltransferase 4: Fut4.
nLc6Cer => (Gal)3 (Glc)1 (GlcNAc)3 (Cer)1. UDP-N-acetyl-D-glucosamine + nLc6Cer <=> UDP + G00077 (R06189, EC 2.4.1.150). Catalysed by N-acetyllactosaminide beta-1,6-N-acetylglucosaminyltransferase: 119817452, Gcnt2 (119817453).
nLc6Cer => III3Fuc-nLc6Cer. GDP-L-fucose + nLc6Cer <=> GDP + III3Fuc-nLc6Cer (R06230, EC 2.4.1.152, 2.4.1.-). Catalysed by 4-galactosyl-N-acetylglucosaminide 3-alpha-L-fucosyltransferase: Fut9; galactoside alpha-1,3-fucosyltransferase 4: Fut4.
Paragloboside => IV3Gala-nLc4-Cer. UDP-D-galactose + Paragloboside <=> UDP + IV3Gala-nLc4-Cer (R05978, EC 2.4.1.87). Catalysed by N-acetyllactosaminide 3-alpha-galactosyltransferase: Ggta1.
IV3Gala-nLc4-Cer => Type II B antigen. GDP-L-fucose + IV3Gala-nLc4-Cer <=> GDP + Type II B antigen (R06027, EC 2.4.1.-). Catalysed by galactoside 2-L-fucosyltransferase 1/2: Fut2, 119802944, Fut1.
Paragloboside => IV2Fuc-nLc4Cer. GDP-L-fucose + Paragloboside <=> GDP + IV2Fuc-nLc4Cer (R06024, EC 2.4.1.69). Catalysed by galactoside 2-L-fucosyltransferase 1/2: Fut2, 119802944, Fut1.
IV2Fuc-nLc4Cer => Type II B antigen. UDP-D-galactose + IV2Fuc-nLc4Cer <=> UDP + Type II B antigen (R06029, EC 2.4.1.37). Catalysed by histo-blood group ABO system transferase: 119818823, 119819595, 119819744, 119821887.
IV2Fuc-nLc4Cer => III3,IV2Fuc-nLc4Cer. GDP-L-fucose + IV2Fuc-nLc4Cer <=> GDP + III3,IV2Fuc-nLc4Cer (R06095, EC 2.4.1.152, 2.4.1.-). Catalysed by 4-galactosyl-N-acetylglucosaminide 3-alpha-L-fucosyltransferase: Fut9; galactoside alpha-1,3-fucosyltransferase 4: Fut4.
IV2Fuc-nLc4Cer => Type II A antigen. UDP-N-acetyl-D-galactosamine + IV2Fuc-nLc4Cer <=> UDP + Type II A antigen (R06187, EC 2.4.1.40). Catalysed by histo-blood group ABO system transferase: 119818823, 119819595, 119819744, 119821887.
Paragloboside => III3Fuc-nLc4Cer. GDP-L-fucose + Paragloboside <=> GDP + III3Fuc-nLc4Cer (R06025, EC 2.4.1.152, 2.4.1.-). Catalysed by 4-galactosyl-N-acetylglucosaminide 3-alpha-L-fucosyltransferase: Fut9; galactoside alpha-1,3-fucosyltransferase 4: Fut4.
Paragloboside => Sialyl-3-paragloboside. CMP-N-acetylneuraminate + Paragloboside <=> CMP + Sialyl-3-paragloboside (R06026, EC 2.4.3.6). Catalysed by N-acetyllactosaminide alpha-2,3-sialyltransferase (sialyltransferase 10): St3gal6.
Sialyl-3-paragloboside => 3',8'-LD1. CMP-N-acetylneuraminate + Sialyl-3-paragloboside <=> CMP + 3',8'-LD1 (R06032, EC 2.4.3.8). Catalysed by alpha-N-acetylneuraminate alpha-2,8-sialyltransferase (sialyltransferase 8A): St8sia1 (119808271).
Sialyl-3-paragloboside => IV3NeuAc,III3Fuc-nLc4Cer. GDP-L-fucose + Sialyl-3-paragloboside <=> GDP + IV3NeuAc,III3Fuc-nLc4Cer (R06075, EC 2.4.1.-). Catalysed by galactoside alpha-1,3-fucosyltransferase 4: Fut4; galactoside alpha-1,3-fucosyltransferase 7: Fut7 (119819201).
Sialyl-3-paragloboside => IV4GalNAcb-SPG ganglioside. Sialyl-3-paragloboside + UDP-N-acetyl-D-galactosamine <=> IV4GalNAcb-SPG ganglioside + UDP (R13169, EC 2.4.1.165). Catalysed by beta-1,4-N-acetylgalactosaminyltransferase 2: B4galnt2 (119813190).
Paragloboside => IV4Gala-nLc4-Cer. UDP-D-galactose + Paragloboside <=> UDP + IV4Gala-nLc4-Cer (R11375, EC 2.4.1.228). Catalysed by lactosylceramide 4-alpha-galactosyltransferase: A4galt (119824061).
Paragloboside => PX2. UDP-N-acetyl-D-galactosamine + Paragloboside <=> UDP + PX2 (R11378, EC 2.4.1.79). Catalysed by galactosylgalactosylglucosylceramide beta-D-acetylgalactosaminyltransferase: B3galnt1 (119826479).
Gal-TypeIIA glycolipid => Type IIIH glycolipid. GDP-L-fucose + Gal-TypeIIA glycolipid <=> GDP + Type IIIH glycolipid (R06031, EC 2.4.1.69). Catalysed by galactoside 2-L-fucosyltransferase 1/2: Fut2, 119802944, Fut1.
Type IIIH glycolipid => Type IIIA glycolipid. UDP-N-acetyl-D-galactosamine + Type IIIH glycolipid <=> UDP + Type IIIA glycolipid (R06197, EC 2.4.1.40). Catalysed by histo-blood group ABO system transferase: 119818823, 119819595, 119819744, 119821887.
nLc8Cer => (Gal)4 (Glc)1 (GlcNAc)3 (LFuc)1 (Cer)1. GDP-L-fucose + nLc8Cer <=> GDP + G00084 (R06039, EC 2.4.1.152, 2.4.1.-). Catalysed by 4-galactosyl-N-acetylglucosaminide 3-alpha-L-fucosyltransferase: Fut9; galactoside alpha-1,3-fucosyltransferase 4: Fut4.
(Gal)4 (Glc)1 (GlcNAc)3 (LFuc)1 (Cer)1 => (Gal)4 (Glc)1 (GlcNAc)3 (LFuc)2 (Cer)1. GDP-L-fucose + G00084 <=> GDP + G00085 (R06222, EC 2.4.1.152, 2.4.1.-). Catalysed by 4-galactosyl-N-acetylglucosaminide 3-alpha-L-fucosyltransferase: Fut9; galactoside alpha-1,3-fucosyltransferase 4: Fut4.
(Gal)4 (Glc)1 (GlcNAc)3 (LFuc)2 (Cer)1 => (Gal)4 (Glc)1 (GlcNAc)3 (LFuc)3 (Cer)1. GDP-L-fucose + G00085 <=> GDP + G00086 (R06224, EC 2.4.1.152, 2.4.1.-). Catalysed by 4-galactosyl-N-acetylglucosaminide 3-alpha-L-fucosyltransferase: Fut9; galactoside alpha-1,3-fucosyltransferase 4: Fut4.
(Gal)4 (GalNAc)1 (Glc)1 (GlcNAc)2 (LFuc)1 (Cer)1 => (Gal)4 (GalNAc)1 (Glc)1 (GlcNAc)2 (LFuc)2 (Cer)1. GDP-L-fucose + G00073 <=> GDP + G00074 (R06041, EC 2.4.1.69). Catalysed by galactoside 2-L-fucosyltransferase 1/2: Fut2, 119802944, Fut1.
(Gal)4 (GalNAc)1 (Glc)1 (GlcNAc)2 (LFuc)2 (Cer)1 => Type IIIAb. UDP-N-acetyl-D-galactosamine + G00074 <=> UDP + Type IIIAb (R06191, EC 2.4.1.40). Catalysed by histo-blood group ABO system transferase: 119818823, 119819595, 119819744, 119821887.
GDP-L-fucose + iso-nLc8Cer <=> GDP + Monofucosyllactoisooctaosylceramide (R06085, EC 2.4.1.69). Catalysed by galactoside 2-L-fucosyltransferase 1/2: Fut2, 119802944, Fut1.
GDP-L-fucose + Monofucosyllactoisooctaosylceramide <=> GDP + G00079 (R06086, EC 2.4.1.69). Catalysed by galactoside 2-L-fucosyltransferase 1/2: Fut2, 119802944, Fut1.
GDP-L-fucose + iso-nLc8Cer <=> GDP + Monofucosyllactoisooctaosylceramide (R06089, EC 2.4.1.69). Catalysed by galactoside 2-L-fucosyltransferase 1/2: Fut2, 119802944, Fut1.
GDP-L-fucose + Monofucosyllactoisooctaosylceramide <=> GDP + G00079 (R06090, EC 2.4.1.69). Catalysed by galactoside 2-L-fucosyltransferase 1/2: Fut2, 119802944, Fut1.

This pathway is Glycosphingolipid biosynthesis - lacto and neolacto series - Arvicola amphibius (Eurasian water vole).
KEGG pathway aamp00601
Class: Metabolism > Glycan biosynthesis and metabolism

Modules complete in this genome:
Glycosphingolipid biosynthesis, lacto-series, LacCer => Lc4Cer (M00070)
Glycosphingolipid biosynthesis, neolacto-series, LacCer => nLc4Cer (M00071)
